L-histidine degradation into L-glutamate in Streptomyces swartbergensis

Class: Amino-acid degradation. Proteins placed by automatic annotation (unreviewed entries).

Sub-pathway: N-formimidoyl-L-glutamate from L-histidine
Step 1 of 3: histidine ammonia-lyase (EC 4.3.1.3). Genes: hutH (CA983_30250, A0A243RRH0)
  L-histidine = trans-urocanate + NH4(+) [RHEA:21232]
Step 2 of 3: urocanate hydratase (EC 4.2.1.49). Genes: hutU (CA983_26495, A0A243RYI5)
  4-imidazolone-5-propanoate = trans-urocanate + H2O [RHEA:13101]
Step 3 of 3: imidazolonepropionase (EC 3.5.2.7). Genes: hutI (CA983_19115, A0A243S255)
  4-imidazolone-5-propanoate + H2O = N-formimidoyl-L-glutamate [RHEA:23660]
